Phenylalanine, tyrosine and tryptophan biosynthesis - Gossypium raimondii
KEGG pathway gra00400
Organism: Gossypium raimondii (Eukaryotes > Plants > Eudicots > Mallow family)
Genes are placed on KEGG's reference pathway by orthology. The organism may not use every step.
Class: Metabolism > Amino acid metabolism

Shikimate pathway, phosphoenolpyruvate + erythrose-4P => chorismate (module M00022, complete in this genome)
(1) Phosphoenolpyruvate + D-Erythrose 4-phosphate => 2-Dehydro-3-deoxy-D-arabino-heptonate 7-phosphate. Phosphoenolpyruvate + D-Erythrose 4-phosphate + H2O <=> 2-Dehydro-3-deoxy-D-arabino-heptonate 7-phosphate + Orthophosphate (R01826, EC 2.5.1.54). Catalysed by 3-deoxy-7-phosphoheptulonate synthase: 105769516, 105783209, 105800289.
(2) 2-Dehydro-3-deoxy-D-arabino-heptonate 7-phosphate => 3-Dehydroquinate. 2-Dehydro-3-deoxy-D-arabino-heptonate 7-phosphate <=> 3-Dehydroquinate + Orthophosphate (R03083, EC 4.2.3.4). Catalysed by 3-dehydroquinate synthase: 105763214, 105803683.
(3) 3-Dehydroquinate <=> 3-Dehydroshikimate. 3-Dehydroquinate <=> 3-Dehydroshikimate + H2O (R03084, EC 4.2.1.10). Catalysed by 3-dehydroquinate dehydratase / shikimate dehydrogenase: 105783819, 105792621, 105798841, 105803058.
(4) 3-Dehydroshikimate <=> Shikimate. Shikimate + NADP+ <=> 3-Dehydroshikimate + NADPH + H+ (R02413, EC 1.1.1.25). Catalysed by 3-dehydroquinate dehydratase / shikimate dehydrogenase: 105783819, 105792621, 105798841, 105803058.
(5) Shikimate => Shikimate 3-phosphate. ATP + Shikimate <=> ADP + Shikimate 3-phosphate (R02412, EC 2.7.1.71). Catalysed by shikimate kinase: 105765516, 105804281.
(6) Shikimate 3-phosphate <=> 5-O-(1-Carboxyvinyl)-3-phosphoshikimate. Phosphoenolpyruvate + Shikimate 3-phosphate <=> Orthophosphate + 5-O-(1-Carboxyvinyl)-3-phosphoshikimate (R03460, EC 2.5.1.19). Catalysed by 3-phosphoshikimate 1-carboxyvinyltransferase: 105763792, 105797605.
(7) 5-O-(1-Carboxyvinyl)-3-phosphoshikimate => Chorismate. 5-O-(1-Carboxyvinyl)-3-phosphoshikimate <=> Chorismate + Orthophosphate (R01714, EC 4.2.3.5). Catalysed by chorismate synthase: 105770963, 105776723, 105776724.

Tryptophan biosynthesis, chorismate => tryptophan (module M00023, complete in this genome)
(1) Chorismate => Anthranilate. Chorismate + Ammonia <=> Anthranilate + Pyruvate + H2O (R00985, EC 4.1.3.27). Catalysed by anthranilate synthase component I: 105771221, 105791884; anthranilate synthase component II: 105764397, 105794328. Alternatively: Chorismate + L-Glutamine <=> Anthranilate + Pyruvate + L-Glutamate (R00986, EC 4.1.3.27). Catalysed by anthranilate synthase component I: 105771221, 105791884; anthranilate synthase component II: 105764397, 105794328.
(2) Anthranilate <=> N-(5-Phospho-D-ribosyl)anthranilate. N-(5-Phospho-D-ribosyl)anthranilate + Diphosphate <=> Anthranilate + 5-Phospho-alpha-D-ribose 1-diphosphate (R01073, EC 2.4.2.18). Catalysed by anthranilate phosphoribosyltransferase: 105765739.
(3) N-(5-Phospho-D-ribosyl)anthranilate <=> 1-(2-Carboxyphenylamino)-1-deoxy-D-ribulose 5-phosphate (R03509, EC 5.3.1.24). Catalysed by phosphoribosylanthranilate isomerase: 105780829.
(4) 1-(2-Carboxyphenylamino)-1-deoxy-D-ribulose 5-phosphate <=> Indoleglycerol phosphate. 1-(2-Carboxyphenylamino)-1-deoxy-D-ribulose 5-phosphate <=> Indoleglycerol phosphate + CO2 + H2O (R03508, EC 4.1.1.48). Catalysed by indole-3-glycerol phosphate synthase: 105799598, 105803402.
(5) Indoleglycerol phosphate <=> L-Tryptophan. L-Serine + Indoleglycerol phosphate <=> L-Tryptophan + D-Glyceraldehyde 3-phosphate + H2O (R02722, EC 4.2.1.20). Catalysed by tryptophan synthase alpha chain: 105792283; tryptophan synthase beta chain: 105782565, 105782566; tryptophan synthase beta chain: 105803630.

Phenylalanine biosynthesis, chorismate => arogenate => phenylalanine (module M00910, complete in this genome)
(1) Chorismate <=> Prephenate (R01715, EC 5.4.99.5). Catalysed by chorismate mutase: 105768160, 105772760, 105782687, 105802482, 105802486.
(2) Prephenate => L-Arogenate. Oxaloacetate + L-Arogenate <=> L-Aspartate + Prephenate (R01731, EC 2.6.1.78). Catalysed by bifunctional aspartate aminotransferase and glutamate/aspartate-prephenate aminotransferase: 105783269, 105804256. Alternatively: L-Arogenate + 2-Oxoglutarate <=> Prephenate + L-Glutamate (R07276, EC 2.6.1.79). Catalysed by bifunctional aspartate aminotransferase and glutamate/aspartate-prephenate aminotransferase: 105783269, 105804256.
(3) L-Arogenate => L-Phenylalanine. L-Arogenate <=> L-Phenylalanine + H2O + CO2 (R00691, EC 4.2.1.51, 4.2.1.91). Catalysed by arogenate/prephenate dehydratase: 105773020, 105790001, 105793409, 105799193, 105799298, 105799316.

Phenylalanine biosynthesis, chorismate => phenylpyruvate => phenylalanine (module M00024, partly present)
(1) Chorismate <=> Prephenate. Reaction R01715 (105768160, 105772760, 105782687, 105802482, 105802486), as in step 1 of module M00910.
(2) Prephenate => Phenylpyruvate. Prephenate <=> Phenylpyruvate + H2O + CO2 (R01373, EC 4.2.1.51, 4.2.1.91). Catalysed by arogenate/prephenate dehydratase: 105773020, 105790001, 105793409, 105799193, 105799298, 105799316.
(3) Phenylpyruvate <=> L-Phenylalanine. L-Phenylalanine + 2-Oxoglutarate <=> Phenylpyruvate + L-Glutamate (R00694, EC 2.6.1.1, 2.6.1.5, 2.6.1.9). Catalysed by aspartate aminotransferase, chloroplastic: 105769868, 105773615; tyrosine aminotransferase: 105782332, 105784054, 105794853, 105794854; histidinol-phosphate aminotransferase: 105799443; aspartate aminotransferase, cytoplasmic: 105763851, 105764130, 105772689; aspartate aminotransferase, mitochondrial: 105778573, 105798041; bifunctional aspartate aminotransferase and glutamate/aspartate-prephenate aminotransferase: 105783269, 105804256.

Further reactions
  3-(4-Hydroxyphenyl)pyruvate <=> L-Tyrosine. L-Tyrosine + 2-Oxoglutarate <=> 3-(4-Hydroxyphenyl)pyruvate + L-Glutamate (R00734, EC 2.6.1.1, 2.6.1.5, 2.6.1.9). Catalysed by aspartate aminotransferase, chloroplastic: 105769868, 105773615; tyrosine aminotransferase: 105782332, 105784054, 105794853, 105794854; histidinol-phosphate aminotransferase: 105799443; aspartate aminotransferase, cytoplasmic: 105763851, 105764130, 105772689; aspartate aminotransferase, mitochondrial: 105778573, 105798041; bifunctional aspartate aminotransferase and glutamate/aspartate-prephenate aminotransferase: 105783269, 105804256.
  L-Arogenate => L-Tyrosine. L-Arogenate + NADP+ <=> L-Tyrosine + CO2 + NADPH + H+ (R00733, EC 1.3.1.78). Catalysed by arogenate dehydrogenase (NADP+), plant: 105766784, 105799414.
  Indoleglycerol phosphate <=> Indole. Indoleglycerol phosphate <=> Indole + D-Glyceraldehyde 3-phosphate (R02340, EC 4.2.1.20). Catalysed by tryptophan synthase alpha chain: 105792283; tryptophan synthase beta chain: 105782565, 105782566; tryptophan synthase beta chain: 105803630.
  Indole => L-Tryptophan. L-Serine + Indole <=> L-Tryptophan + H2O (R00674, EC 4.2.1.20). Catalysed by tryptophan synthase alpha chain: 105792283; tryptophan synthase beta chain: 105782565, 105782566; tryptophan synthase beta chain: 105803630.

Compounds on the reference map, across all species
Phosphoenolpyruvate; L-Tryptophan; L-Phenylalanine; L-Tyrosine; Anthranilate; 5-Phospho-alpha-D-ribose 1-diphosphate; Phenylpyruvate; 3,4-Dihydroxybenzoate; Chorismate; Prephenate; D-Erythrose 4-phosphate; Quinate; D-Fructose 1,6-bisphosphate; L-Aspartate 4-semialdehyde; Indole; Shikimate; 3-Hydroxybenzoate; L-Arogenate; 3-Dehydroquinate; D-Fructose 1-phosphate; 3-(4-Hydroxyphenyl)pyruvate; 5-O-(1-Carboxyvinyl)-3-phosphoshikimate; 1-(2-Carboxyphenylamino)-1-deoxy-D-ribulose 5-phosphate; 3-Dehydroshikimate; Shikimate 3-phosphate; Indoleglycerol phosphate; N-(5-Phospho-D-ribosyl)anthranilate; 2-Dehydro-3-deoxy-D-arabino-heptonate 7-phosphate; 6-Deoxy-5-ketofructose 1-phosphate; 2-Amino-3,7-dideoxy-D-threo-hept-6-ulosonic acid; L-Homophenylalanine; 2-Oxo-4-phenylbutyric acid; 2-Benzylmalic acid; 3-Benzylmalic acid; (4R,5R)-4,5-Dihydroxycyclohexa-1(6),2-diene-1-carboxylate

Modules complete in this genome
  Shikimate pathway, phosphoenolpyruvate + erythrose-4P => chorismate (M00022)
  Tryptophan biosynthesis, chorismate => tryptophan (M00023)
  Tyrosine biosynthesis, chorismate => arogenate => tyrosine (M00040)
  Phenylalanine biosynthesis, chorismate => arogenate => phenylalanine (M00910)

Related pathways
  Glycolysis / Gluconeogenesis; Pentose phosphate pathway; Ubiquinone and other terpenoid-quinone biosynthesis; Tyrosine metabolism; Phenylalanine metabolism; Tryptophan metabolism; Carbon fixation by Calvin cycle; Folate biosynthesis; Indole alkaloid biosynthesis; Phenylpropanoid biosynthesis; Isoquinoline alkaloid biosynthesis; Tropane, piperidine and pyridine alkaloid biosynthesis; Glucosinolate biosynthesis
